A KEGG organism pathway
Organism: Cebus imitator (Panamanian white-faced capuchin) (Eukaryotes > Animals > Mammals > Primates) (part 1 of 2)
Genes are placed on KEGG's reference pathway by orthology. The organism may not use every step.

Interactions and regulation (reference wiring, genes placed by orthology)
* Testosterone activates AR.
* Dihydrotestosterone activates AR.
* The complex of AR + HSP90AA1 group (HSP90AA1, HSP90AB1, HSP90B1, 108284042 [HSP90A], 108290619 [HSP90A]) activates AR.
* Progesterone/Flutamide/Estradiol-17beta activates AR.
* Cholesterol binds SHH.
* SHH inhibits PTCH1.
* PTCH1 inhibits SMO.
* SMO activates SUFU.
* SUFU has lost its interaction with GLI1/GLI2/GLI3.
* GLI1/GLI2/GLI3 induces expression of BMP2/BMP4, GLI1, WNT1 group (WNT1, WNT2B, WNT2, WNT3, WNT3A, WNT4, WNT5A, WNT5B, WNT6, WNT7A, WNT7B, WNT8A, WNT8B, WNT9B, WNT9A, WNT10A, WNT10B, WNT11, WNT16), HHIP and PTCH1/PTCH2.
* JAG1/JAG2 activates NOTCH1 group (NOTCH1, NOTCH3, NOTCH4, 108299168 [NOTCH2]).
* NOTCH1 group induces expression of ERBB2, HES1/HES5, HEYL/HEY1/HEY2 and FLT4.
* DLL3/DLL1/DLL4 activates NOTCH1 group.
* Fumarate inhibits EGLN2/EGLN1/EGLN3.
* EGLN2/EGLN1/EGLN3 has lost its interaction with HIF1A/EPAS1.
* HIF1A/EPAS1 induces expression of SLC2A1, VEGFA group (VEGFA, VEGFB, PGF, VEGFD, VEGFC), PDGFB, TGFB1/TGFB2/TGFB3 and TGFA.
* HIF1A/EPAS1 binds ARNT/ARNT2 and CREBBP/EP300.
* The complex of ELOB group (ELOB, 108297014 [ELOB], 108301646 [ELOB], 108302558 [ELOB], 108304129 [ELOB]) + ELOC group (ELOC, 108288059 [ELOC], 108293510 [ELOC], 108305873 [ELOC], 108308810 [ELOC], 108315619 [ELOC], 108317351 [ELOC]) + VHL + CUL2 + RBX1 has lost its interaction with HIF1A/EPAS1.
* Acrolein inhibits KEAP1.
* KEAP1 inhibits NFE2L2.
* NFE2L2 induces expression of HMOX1, NQO1, GSTM3 group (GSTM3, GSTO2, GSTO1, MGST2, MGST1, MGST3, GSTP1, 108281757 [GST], 108282243 [GST], 108282244 [GST], 108283122 [GST], 108291534 [GST], 108294970 [GST], 108302705 [GST], 108314127 [GST], 108314132 [GST], 108314134 [GST], 108314137 [GST]) and TXNRD2/TXNRD3/TXNRD1.
* 4-Hydroxynonenal inhibits KEAP1.
* Superoxide inhibits KEAP1.
* Hydrogen peroxide inhibits KEAP1.
* Hydroperoxyl radical inhibits KEAP1.
* Hydroxyl radical inhibits KEAP1.
* FASLG/108305379 [TNFSF6] activates FAS.
* FAS activates FADD.
* FADD activates CASP8.
* CASP8 activates BID.
* BID acts indirectly on 108281951 [CYC] group (108281951 [CYC], 108288191 [CYC], 108288636 [CYC], 108290168 [CYC], 108290453 [CYC], 108293847 [CYC], 108299683 [CYC], 108303234 [CYC], 108304381 [CYC], 108305303 [CYC], 108305848 [CYC], 108306377 [CYC], 108307291 [CYC], 108311641 [CYC], 108313879 [CYC]).
* 108281951 [CYC] group activates CASP9.
* 108281951 [CYC] group binds APAF1.
* CASP9 activates CASP3/CASP7/108310786 [CASP3].
* TGFB1/TGFB2/TGFB3 activates the complex of TGFBR1 + TGFBR2.
* The complex of TGFBR1 + TGFBR2 has lost its interaction with SMAD2/SMAD3.
* SMAD2/SMAD3 binds SMAD4.
* CASP3/108310786 [CASP3] activates DCC.
* DCC has lost its interaction with the complex of CASP9 + APPL1.
* The complex of CASP9 + APPL1 has lost its interaction with CASP3/108310786 [CASP3].
* KIF7 binds SUFU.
* Nitric oxide inhibits KEAP1.
* BCL2L1 inhibits BAX/108287107 [BAX] and BAK1.
* BAK1 activates 108281951 [CYC] group.
* BAX/108287107 [BAX] activates 108281951 [CYC] group.
* PMAIP1 inhibits BCL2.
* BCL2 inhibits BAX/108287107 [BAX].
* BAD inhibits BCL2.
* BBC3 inhibits BCL2.
* BCL2L11 inhibits BCL2.
* MECOM activates the complex of CTBP1 + HDAC1/HDAC2.
* WNT1 group activates the complex of FZD7 group (FZD7, FZD1, FZD2, FZD3, FZD4, FZD8, FZD5, FZD6, FZD10, FZD9) + LRP6/LRP5.
* The complex of FZD7 group + LRP6/LRP5 activates DVL2 group (DVL2, DVL3, DVL1, 108289056 [DVL]).
* DVL2 group inhibits GSK3B.
* GSK3B has lost its interaction with CTNNB1.
* CTNNB1 activates TCF7 group (TCF7, TCF7L1, LEF1, 108311134 [TCF7L2]).
* TCF7 group induces expression of BIRC5/108281839 [BIRC5], MYC and CCND1.
* F2 activates F2R group (F2R, F2RL3, LPAR1, LPAR2, LPAR3, LPAR4, LPAR5, LPAR6, AGTR1) and CXCR4.
* AGT activates F2R group and CXCR4.
* FRAT1/FRAT2 binds DVL2 group.
* RUNX1/MECOM activates the complex of CTBP1 + HDAC1/HDAC2.
* Prostaglandin E2 activates PTGER1 group (PTGER1, PTGER2, PTGER3, PTGER4).
* CXCL12 activates CXCR4.
* 1-Acyl-sn-glycerol 3-phosphate activates F2R group and CXCR4.
* CDKN2A has lost its interaction with MDM2.
* MDM2 inhibits TP53.
* TP53 has lost its interaction with CDKN1A, GADD45B/GADD45G/GADD45A, BAK1, POLK, BAX/108287107 [BAX] and DDB2.
* CDKN1A inhibits the complex of CCND1/CCND2/CCND3 + CDK4 group (CDK4, CDK6, 108304334 [CDK4], 108313247 [CDK4]).
* The complex of CCND1/CCND2/CCND3 + CDK4 group phosphorylates RB1.
* RB1 dissociates from E2F1/E2F2/E2F3.
* COL4A2 group (COL4A2, COL4A1, COL4A4, COL4A6, COL4A5, LAMA2, LAMA1, LAMA3, LAMA5, LAMA4, LAMB1, LAMB2, LAMB3, LAMB4, LAMC1, LAMC2, LAMC3, FN1, 108304799 [COL4A]) activates the complex of ITGB1 + ITGA2 group (ITGA2, ITGA2B, ITGA3, ITGA6, ITGAV).
* The complex of ITGB1 + ITGA2 group activates PTK2.
* PTK2 activates PIK3CD group (PIK3CD, PIK3CA, PIK3CB, PIK3R2, PIK3R1, PIK3R3).
* PIK3CD group activates Phosphatidylinositol-3,4,5-trisphosphate.
* Phosphatidylinositol-3,4,5-trisphosphate activates AKT2/AKT1/AKT3.
* AKT2/AKT1/AKT3 inhibits GSK3B, CASP9, BAD, FOXO1, CDKN1B and CDKN1A by phosphorylation.
* AKT2/AKT1/AKT3 activates CHUK/IKBKB/IKBKG, MTOR and MDM2 by phosphorylation.
* CHUK/IKBKB/IKBKG phosphorylates NFKBIA.
* NFKBIA dissociates from NFKB1/NFKB2/RELA.
* NFKB1/NFKB2/RELA induces expression of PTGS2, NOS2, BCL2, BIRC3 group (BIRC3, BIRC2, XIAP, BIRC7), BCL2L1, TRAF1 group (TRAF1, TRAF2, TRAF3, TRAF4, TRAF5, TRAF6) and CCND1.
* MTOR activates RPS6KB2/RPS6KB1 by phosphorylation.
* BAD inhibits BCL2L1.
* F2 activates BDKRB1/BDKRB2/EDNRA.
* BDKRB1/BDKRB2/EDNRA activates GNAQ/GNA11.
* GNAQ/GNA11 activates PLCB1 group (PLCB1, PLCB4, PLCB2, PLCB3).
* PLCB1 group activates D-myo-Inositol 1,4,5-trisphosphate, Diacylglycerol and Calcium cation.
* Calcium cation activates RASGRP1 group (RASGRP1, RASGRP2, RASGRP3, RASGRP4).
* RASGRP1 group activates KRAS group (KRAS, HRAS, NRAS, 108289201 [NRAS]).
* KRAS group activates ARAF/BRAF/RAF1, PIK3CD group, RASSF1 and RALGDS.
* ARAF/BRAF/RAF1 activates MAP2K2/108282680 [MAP2K1] by phosphorylation.
* MAP2K2/108282680 [MAP2K1] activates MAPK1/MAPK3 by phosphorylation.
* MAPK1/MAPK3 activates JUN, FOS, MYC, ETS1 and RPS6KA5 by phosphorylation.
* MYC induces expression of VEGFA group, CXCL8, MMP1/MMP2/MMP9, CCND1 and CDK4/108304334 [CDK4]/108313247 [CDK4].
* FOS induces expression of VEGFA group, CXCL8, MMP1/MMP2/MMP9, CCND1 and CDK4/108304334 [CDK4]/108313247 [CDK4].
* JUN induces expression of VEGFA group, CXCL8, MMP1/MMP2/MMP9, CCND1 and CDK4/108304334 [CDK4]/108313247 [CDK4].
* RPS6KA5 induces expression of MYC.
* ETS1 induces expression of VEGFA group, MMP1/MMP2/MMP9, CXCL8, CCND1 and CDK4/108304334 [CDK4]/108313247 [CDK4].
* RASSF1 has lost its interaction with STK4 and CCND1.
* RALGDS activates RALA/RALB/108301868 [RALB] and RAC1 group (RAC1, RAC2, RAC3, 108303482 [RAC1], 108296753 [RHOA]).
* RAC1 group acts indirectly on MAPK8/MAPK9/MAPK10.
* RALA/RALB/108301868 [RALB] activates RALBP1 and PLD2/PLD1.
* PLD2/PLD1 activates Phosphatidate.
* RALBP1 inhibits RAC2 group (RAC1, RAC2, RAC3, 108296617 [CDC42], 108317207 [CDC42], 108303482 [RAC1]).
* Diacylglycerol activates PRKCA/PRKCB/PRKCG and RASGRP1 group.
* KNG1 activates BDKRB1/BDKRB2/EDNRA.
* EDN1 activates BDKRB1/BDKRB2/EDNRA.
* BCR/ABL1 activates STAT5A/108289827 [STAT5B] and GRB2.
* BCR/ABL1 activates the complex of CRKL/CRK + CBL by phosphorylation.
* The complex of CRKL/CRK + CBL activates PIK3CD group.
* STAT5A/108289827 [STAT5B] induces expression of BCL2L1 and PIM1/PIM2.
* GRB2 activates SOS2/SOS1.
* SOS2/SOS1 activates KRAS group.
* PTEN has lost its interaction with Phosphatidylinositol-3,4,5-trisphosphate.
* NKX3-1 has lost its interaction with AKT2/AKT1/AKT3.
* CDKN2A has lost its interaction with the complex of CCND1/CCND2/CCND3 + CDK4 group.
* TERT activates DNA.
* The complex of MYC + MAX inhibits ZBTB17.
* ZBTB17 induces expression of 108316267 [CDKN2B].
* 108316267 [CDKN2B] inhibits the complex of CCND1/CCND2/CCND3 + CDK4 group.
* AGT activates BDKRB1/BDKRB2/EDNRA.
* IL2 group (IL2, IL3, IL4, IL5, IL6, IL7, IL12A, IL12B, IL13, IL15, IL23A, EPO, IFNA21, IFNG, 108296167 [IFNA], 108296168 [IFNA], 108296180 [IFNA], 108296181 [IFNA], 108296183 [IFNA], 108296184 [IFNA]) activates IL2RA group (IL2RA, IL2RB, IL2RG, IL3RA, IL4R, CSF2RB, IL5RA, IL6R, IL6ST, IL7R, IL12RB1, IL12RB2, IL13RA1, IL15RA, IL23R, EPOR, IFNAR1, IFNGR1, IFNGR2, 108302508 [IFNAR2]).
* IL2RA group activates JAK1/JAK2/JAK3.
* JAK1/JAK2/JAK3 activates STAT3, STAT1, STAT5A/108289827 [STAT5B] and STAT2/STAT4/STAT6 by phosphorylation.
* STAT3 induces expression of VEGFA group.
* STAT1 induces expression of VEGFA group.
* The complex of SKP2 + SKP1 group (SKP1, CUL1, RBX1, 108300593 [SKP1], 108300927 [SKP1], 108312668 [SKP1], 108313560 [SKP1]) inhibits CDKN1B.
* CDKN1B inhibits the complex of CDK2 + CCNE1/CCNE2/108301073 [CCNE].
* The complex of CDK2 + CCNE1/CCNE2/108301073 [CCNE] phosphorylates RB1.
* TGFA activates EGFR.
* EGFR activates PIK3CD group, JAK1/JAK2/JAK3 and PLCG1/PLCG2.
* PLCG1/PLCG2 activates Diacylglycerol and Calcium cation.
* PRKCA/PRKCB/PRKCG activates ARAF/BRAF/RAF1 and ELK1.
* PRKCA/PRKCB/PRKCG acts indirectly on KRAS group.
* Calcium cation activates PRKCA/PRKCB/PRKCG and CALM3 group (CALM3, CALM2, CALML5, CALML3, CALML4, CALML6).
* CALM3 group activates CAMK2D group (CAMK2D, CAMK2B, CAMK2A, 108313439 [CAMK2], 108318509 [CAMK2]).
* CAMK2D group indirectly activates KRAS group.
* PDGFA/PDGFB activates PDGFRA/PDGFRB.
* PDGFRA/PDGFRB activates PLCG1/PLCG2, GRB2 and PIK3CD group.
* IGF1/IGF2 activates IGF1R.
* IGF1R activates PLCG1/PLCG2, GRB2 and PIK3CD group.
* KITLG activates KIT.
* KIT activates PIK3CD group and GRB2.
* FLT3LG activates FLT3.
* FLT3 activates PIK3CD group and GRB2.
* EGF activates EGFR.
* ERBB2 activates PIK3CD group and JAK1/JAK2/JAK3.
* EML4/ALK activates JAK1/JAK2/JAK3 and PIK3CD group.
* EML4/ALK indirectly activates KRAS group.
* RASSF5 binds RASSF1.
* HGF activates MET.
* MET activates GRB2.
* FGF1 group (FGF1, FGF2, FGF3, FGF4, FGF22, FGF16, FGF5, FGF8, FGF10, FGF20, FGF7, FGF6, FGF18, FGF9, FGF17, FGF19, FGF21, FGF23) activates FGFR1 group (FGFR1, FGFR2, FGFR3, FGFR4).
* FGFR1 group activates GRB2.
* NTRK1 group (NTRK1, TPM3, TPR, TFG, 108307695 [TPM3]) acts indirectly on KRAS group.
* RET/CCDC6/NCOA4 acts indirectly on KRAS group.
* RASSF1 has lost its interaction with KRAS group.
* DAPK3/DAPK2/DAPK1 has lost its interaction with MAPK1/MAPK3.
* PAX8/PPARG binds RXRA group (RXRA, RXRB, RXRG, 108304340 [RXRA]).
* Estradiol-17beta binds the complex of NCOA1/NCOA3 + FOS/JUN/SP1 + ESR1/ESR2.
* The complex of NCOA1/NCOA3 + FOS/JUN/SP1 + ESR1/ESR2 induces expression of CCND1, MYC and PPARD.
* ZBTB16/RARA induces expression of JUP and CCNA2/CCNA1.
* JUP induces expression of PPARD, MYC and CCND1.
* JUP binds TCF7 group.
* PML/RARA inhibits SPI1.
* PML/RARA induces expression of JUP and CCNA2/CCNA1.
* SPI1 has lost its interaction with CSF3R, CSF2RA and CSF1R.
* RUNX1/RUNX1T1 inhibits SPI1 and CEBPA.
* RUNX1/RUNX1T1 induces expression of JUP.
* RUNX1/RUNX1T1 has lost its interaction with CSF1R.
* CEBPA has lost its interaction with CSF3R, IL6, E2F1/E2F2/E2F3 and MYC.
* RUNX1 has lost its interaction with CSF1R.
* EML4/ALK activates PLCG1/PLCG2.
* Retinoate/9-cis-Retinoic acid has lost its interaction with the complex of RARB + RXRA group.
* Estradiol-17beta binds ESR1/ESR2.

Genes
* WNT2B (108301213): protein Wnt-2b [K00182]
* WNT2 (108308992): protein Wnt-2 [K00182]
* WNT3 (108296722): proto-oncogene Wnt-3 [K00312]
* WNT3A (108306898): protein Wnt-3a [K00312]
* NQO1 (108311775): NAD(P)H dehydrogenase [quinone] 1 isoform X1 [K00355; EC 1.6.5.2]
* WNT4 (108296623): protein Wnt-4 [K00408]
* WNT5A (108314559): protein Wnt-5a isoform X1 [K00444]
* WNT5B (108315842): protein Wnt-5b [K00444]
* WNT6 (108309074): protein Wnt-6 [K00445]
* HMOX1 (108286315): heme oxygenase 1 [K00510; EC 1.14.14.18]
* WNT7A (108286911): protein Wnt-7a isoform X1 [K00572]
* WNT7B (108304973): protein Wnt-7b isoform X2 [K00572]
* WNT8A (108284297): protein Wnt-8a [K00714]
* WNT8B (108306366): protein Wnt-8b [K00714]
* 108281757: LOW QUALITY PROTEIN: glutathione S-transferase Mu 2-like [K00799; EC 2.5.1.18]
* 108282243: glutathione S-transferase theta-4-like [K00799; EC 2.5.1.18]
* 108282244: glutathione S-transferase theta-1 isoform X2 [K00799; EC 2.5.1.18]
* 108283122: glutathione S-transferase Mu 4 [K00799; EC 2.5.1.18]
* GSTM3 (108283127): glutathione S-transferase Mu 3 [K00799; EC 2.5.1.18]
* GSTO2 (108284156): glutathione S-transferase omega-2 isoform X1 [K00799; EC 2.5.1.18]
* GSTO1 (108284157): glutathione S-transferase omega-1 isoform X1 [K00799; EC 2.5.1.18]
* MGST2 (108285583): microsomal glutathione S-transferase 2 isoform X1 [K00799; EC 2.5.1.18]
* 108291534: glutathione S-transferase A3-like [K00799; EC 2.5.1.18]
* 108294970: glutathione S-transferase A3-like [K00799; EC 2.5.1.18]
* 108302705: LOW QUALITY PROTEIN: glutathione S-transferase Mu 2-like [K00799; EC 2.5.1.18]
* MGST1 (108304521): microsomal glutathione S-transferase 1 [K00799; EC 2.5.1.18]
* MGST3 (108308297): microsomal glutathione S-transferase 3 [K00799; EC 2.5.1.18]
* 108314127: glutathione S-transferase A1 isoform X1 [K00799; EC 2.5.1.18]
* 108314132: glutathione S-transferase A3 isoform X1 [K00799; EC 2.5.1.18]
* 108314134: glutathione S-transferase A4-like isoform X1 [K00799; EC 2.5.1.18]
* 108314137: glutathione S-transferase A4 [K00799; EC 2.5.1.18]
* PIK3CD (108286022): phosphatidylinositol 4,5-bisphosphate 3-kinase catalytic subunit delta isoform isoform X1 [K00922; EC 2.7.1.153]
* PIK3CA (108287732): phosphatidylinositol 4,5-bisphosphate 3-kinase catalytic subunit alpha isoform [K00922; EC 2.7.1.153]
* PIK3CB (108300786): phosphatidylinositol 4,5-bisphosphate 3-kinase catalytic subunit beta isoform isoform X1 [K00922; EC 2.7.1.153]
* WNT9B (108296730): protein Wnt-9b [K01064]
* WNT9A (108306896): protein Wnt-9a [K01064]
* PTEN (108309821): phosphatidylinositol 3,4,5-trisphosphate 3-phosphatase and dual-specificity protein phosphatase PTEN isoform X2 [K01110; EC 3.1.3.16, 3.1.3.48, 3.1.3.67]
* PLD2 (108281264): phospholipase D2 isoform X1 [K01115; EC 3.1.4.4]
* PLD1 (108305289): phospholipase D1 isoform X1 [K01115; EC 3.1.4.4]
* PLCG1 (108291487): 1-phosphatidylinositol 4,5-bisphosphate phosphodiesterase gamma-1 [K01116; EC 3.1.4.11]
* F2 (108304861): prothrombin [K01313; EC 3.4.21.5]
* WNT10A (108309075): protein Wnt-10a [K01357]
* WNT10B (108316035): protein Wnt-10b [K01357]
* WNT11 (108307609): protein Wnt-11 [K01384]
* MMP1 (108315434): interstitial collagenase [K01388; EC 3.4.24.7]
* MMP2 (108305432): 72 kDa type IV collagenase isoform X1 [K01398; EC 3.4.24.24]
* MMP9 (108313047): matrix metalloproteinase-9 [K01403; EC 3.4.24.35]
* WNT16 (108292788): protein Wnt-16 [K01558]
* FH (108306959): fumarate hydratase, mitochondrial [K01679; EC 4.2.1.2]
* APAF1 (108290860): apoptotic protease-activating factor 1 [K02084]
* APC2 (108293133): adenomatous polyposis coli protein 2 [K02085]
* APC (108303383): adenomatous polyposis coli protein isoform X1 [K02085]
* 108304334: LOW QUALITY PROTEIN: cyclin-dependent kinase 4-like [K02089; EC 2.7.11.22]
* CDK4 (108309741): cyclin-dependent kinase 4 [K02089; EC 2.7.11.22]
* 108313247: cyclin-dependent kinase 4-like [K02089; EC 2.7.11.22]
* CDK6 (108309877): cyclin-dependent kinase 6 isoform X1 [K02091; EC 2.7.11.22]
* CTNNB1 (108312809): catenin beta-1 isoform X1 [K02105]
* AXIN1 (108290841): axin-1 isoform X1 [K02157]
* BAD (108310302): bcl2-associated agonist of cell death isoform X1 [K02158]
* BAX (108283911): apoptosis regulator BAX [K02159]
* 108287107: apoptosis regulator BAX [K02159]
* BCL2 (108304605): apoptosis regulator Bcl-2 isoform X2 [K02161]
* CALM3 (108283821): calmodulin-3 [K02183]
* CALM2 (108292098): calmodulin-2 isoform X1 [K02183]
* CALML5 (108292329): calmodulin-like protein 5 [K02183]
* CALML3 (108292331): calmodulin-like protein 3 [K02183]
* CALML4 (108292617): LOW QUALITY PROTEIN: calmodulin-like protein 4 [K02183]
* CALML6 (108314009): calmodulin-like protein 6 [K02183]
* CASP3 (108288114): caspase-3 isoform X2 [K02187; EC 3.4.22.56]
* 108310786: caspase-3-like [K02187; EC 3.4.22.56]
* CDK2 (108296806): cyclin-dependent kinase 2 isoform X1 [K02206; EC 2.7.11.22]
* FZD2 (108318308): frizzled-2 [K02235]
* FZD3 (108312490): frizzled-3 isoform X1 [K02329]
* 108289056: LOW QUALITY PROTEIN: segment polarity protein dishevelled homolog DVL-3-like [K02353]
* DVL2 (108306601): segment polarity protein dishevelled homolog DVL-2 isoform X1 [K02353]
* DVL3 (108311070): segment polarity protein dishevelled homolog DVL-3 isoform X2 [K02353]
* DVL1 (108313930): segment polarity protein dishevelled homolog DVL-1 isoform X1 [K02353]
* FZD4 (108290723): frizzled-4 isoform X1 [K02354]
* FADD (108294124): FAS-associated death domain protein [K02373]
* FZD8 (108309175): frizzled-8 [K02375]
* FZD5 (108316712): frizzled-5 [K02375]
* FZD6 (108304662): frizzled-6 [K02376]
* FZD7 (108295974): frizzled-7 [K02432]
* FZD1 (108309892): frizzled-1 [K02432]
* NFKB1 (108289254): nuclear factor NF-kappa-B p105 subunit isoform X1 [K02580]
* NOTCH1 (108287313): neurogenic locus notch homolog protein 1 [K02599]
* TCF7 (108307147): LOW QUALITY PROTEIN: transcription factor 7 [K02620]
* PIK3R2 (108284538): phosphatidylinositol 3-kinase regulatory subunit beta [K02649]
* PIK3R1 (108295514): phosphatidylinositol 3-kinase regulatory subunit alpha isoform X1 [K02649]
* PIK3R3 (108312772): phosphatidylinositol 3-kinase regulatory subunit gamma isoform X1 [K02649]
* PRKCA (108281637): protein kinase C alpha type [K02677; EC 2.7.11.13]
* ETS1 (108300675): C-ets-1 [K02678]
* HRAS (108288791): GTPase HRas isoform X1 [K02833]
* FZD10 (108286590): frizzled-10 [K02842]
* FZD9 (108307909): frizzled-9 [K02842]
* LRP6 (108303890): low density lipoprotein receptor-related protein 5/6 [K03068]
* LRP5 (108310167): low density lipoprotein receptor-related protein 5/6 [K03068]
* FRAT1 (108285514): frequently rearranged in advanced T-cell lymphomas 1 [K03069]
* GSK3B (108292532): glycogen synthase kinase-3 beta isoform X1 [K03083; EC 2.7.11.26]
* 108300593: S-phase kinase-associated protein 1-like [K03094]
* 108300927: S-phase kinase-associated protein 1-like [K03094]
* SKP1 (108307146): S-phase kinase-associated protein 1 [K03094]
* 108312668: S-phase kinase-associated protein 1-like [K03094]
* 108313560: LOW QUALITY PROTEIN: S-phase kinase-associated protein 1-like [K03094]
* FRAT2 (108285512): frequently rearranged in advanced T-cell lymphomas 2 [K03096]
* SOS2 (108287976): son of sevenless homolog 2 isoform X1 [K03099]
* SOS1 (108293763): son of sevenless homolog 1 [K03099]
* TRAF1 (108285843): TNF receptor-associated factor 1 [K03172]
* TRAF2 (108287258): TNF receptor-associated factor 2 isoform X2 [K03173; EC 2.3.2.27]
* TRAF3 (108304024): TNF receptor-associated factor 3 isoform X1 [K03174]
* TRAF6 (108305750): TNF receptor-associated factor 6 isoform X1 [K03175; EC 2.3.2.27]
* NTRK1 (108290257): high affinity nerve growth factor receptor [K03176; EC 2.7.10.1]
* WNT1 (108316031): proto-oncogene Wnt-1 [K03209]
* CUL1 (108285616): cullin-1 [K03347]
* POLK (108303724): DNA polymerase kappa isoform X1 [K03511; EC 2.7.7.7]
* RBX1 (108290508): E3 ubiquitin-protein ligase RBX1 [K03868; EC 2.3.2.32]
* CUL2 (108309183): cullin-2 [K03870]
* VHL (108284664): von Hippel-Lindau disease tumor suppressor [K03871]
* 108288059: elongin-C-like [K03872]
* 108293510: elongin-C [K03872]
* ELOC (108299555): elongin-C isoform X1 [K03872]
* 108305873: elongin-C-like [K03872]
* 108308810: elongin-C-like [K03872]
* 108315619: elongin-C-like [K03872]
* 108317351: elongin-C-like [K03872]
* ELOB (108290962): elongin-B [K03873]
* 108297014: elongin-B-like [K03873]
* 108301646: elongin-B-like [K03873]
* 108302558: elongin-B-like [K03873]
* 108304129: elongin-B-like [K03873]
* SKP2 (108317630): S-phase kinase-associated protein 2 isoform X1 [K03875]
* KNG1 (108311051): kininogen-1 [K03898]
* F2R (108303733): proteinase-activated receptor 1 [K03914]
* BDKRB1 (108304115): B1 bradykinin receptor [K03915]
* BDKRB2 (108304114): B2 bradykinin receptor [K03916]
* 108284042: LOW QUALITY PROTEIN: heat shock protein HSP 90-beta-like [K04079]
* 108290619: LOW QUALITY PROTEIN: heat shock protein HSP 90-beta-like [K04079]
* HSP90AA1 (108304038): heat shock protein HSP 90-alpha [K04079]
* HSP90AB1 (108317063): heat shock protein HSP 90-beta [K04079]
* AGTR1 (108300862): angiotensin II receptor type 1 [K04166]
* CXCR4 (108293365): C-X-C chemokine receptor type 4 [K04189]
* EDNRA (108308867): endothelin receptor type A [K04197]
* F2RL3 (108284491): coagulation factor II (thrombin) receptor-like 3 [K04236]
* PTGER1 (108281921): prostaglandin E receptor 1 [K04258]
* PTGER2 (108291932): prostaglandin E receptor 2 [K04259]
* PTGER3 (108306783): prostaglandin E receptor 3 [K04260]
* PTGER4 (108307682): prostaglandin E2 receptor EP4 subtype [K04261]
* LPAR6 (108309541): lysophosphatidic acid receptor 6 [K04273]
* LPAR4 (108294085): lysophosphatidic acid receptor 4 [K04275]
* LPAR1 (108285893): lysophosphatidic acid receptor 1 isoform X1 [K04289]
* LPAR2 (108284600): lysophosphatidic acid receptor 2 [K04291]
* LPAR3 (108283473): lysophosphatidic acid receptor 3 [K04294]
* PRKACA (108281936): cAMP-dependent protein kinase catalytic subunit alpha isoform X1 [K04345; EC 2.7.11.11]
* PRKACB (108283458): cAMP-dependent protein kinase catalytic subunit beta isoform X1 [K04345; EC 2.7.11.11]
* 108284294: LOW QUALITY PROTEIN: cAMP-dependent protein kinase catalytic subunit gamma-like [K04345; EC 2.7.11.11]
* 108309036: LOW QUALITY PROTEIN: cAMP-dependent protein kinase catalytic subunit gamma-like [K04345; EC 2.7.11.11]
* PRKACG (108314512): LOW QUALITY PROTEIN: cAMP-dependent protein kinase catalytic subunit gamma [K04345; EC 2.7.11.11]
* GNA12 (108308110): guanine nucleotide-binding protein subunit alpha-12 [K04346]
* GNG12 (108307078): guanine nucleotide-binding protein G(I)/G(S)/G(O) subunit gamma-12 [K04347]
* RASGRP1 (108306123): RAS guanyl-releasing protein 1 [K04350]
* EGF (108290027): pro-epidermal growth factor isoform X1 [K04357]
* FGF3 (108294131): fibroblast growth factor 3 [K04358]
* FGF4 (108294146): fibroblast growth factor 4 [K04358]
* FGF22 (108297500): fibroblast growth factor 22 isoform X1 [K04358]
* FGF16 (108298112): fibroblast growth factor 16 [K04358]
* FGF5 (108305527): fibroblast growth factor 5 isoform X1 [K04358]
* FGF8 (108306328): fibroblast growth factor 8 isoform X1 [K04358]
* FGF10 (108307737): fibroblast growth factor 10 [K04358]
* FGF20 (108311978): fibroblast growth factor 20 [K04358]
* FGF7 (108314807): fibroblast growth factor 7 [K04358]
* FGF6 (108316319): fibroblast growth factor 6 [K04358]
* FGF18 (108317321): fibroblast growth factor 18 isoform X1 [K04358]
* FGF9 (108317559): fibroblast growth factor 9 [K04358]
* FGF17 (108318544): fibroblast growth factor 17 isoform X1 [K04358]
* PDGFA (108289011): platelet-derived growth factor subunit A isoform X1 [K04359]
* EGFR (108294535): epidermal growth factor receptor isoform X1 [K04361; EC 2.7.10.1]
* FGFR1 (108309970): fibroblast growth factor receptor 1 isoform X2 [K04362; EC 2.7.10.1]
* PDGFRA (108312367): platelet-derived growth factor receptor alpha [K04363; EC 2.7.10.1]
* GRB2 (108309416): growth factor receptor-bound protein 2 [K04364]
* BRAF (108283419): serine/threonine-protein kinase B-raf isoform X1 [K04365; EC 2.7.11.1]
* RAF1 (108284634): RAF proto-oncogene serine/threonine-protein kinase isoform X1 [K04366; EC 2.7.11.1]
* 108282680: dual specificity mitogen-activated protein kinase kinase 1-like [K04368; EC 2.7.12.2]
* MAP2K2 (108288453): dual specificity mitogen-activated protein kinase kinase 2 [K04369; EC 2.7.12.2]
* MAPK1 (108296197): mitogen-activated protein kinase 1 [K04371; EC 2.7.11.24]
* MAPK3 (108296669): mitogen-activated protein kinase 3 [K04371; EC 2.7.11.24]
* ELK1 (108295535): ETS domain-containing protein Elk-1 [K04375]
* MYC (108283896): myc proto-oncogene protein [K04377]
* FOS (108304440): proto-oncogene c-Fos [K04379]
* AXIN2 (108281649): axin-2 isoform X1 [K04385]
* TGFBR2 (108299396): TGF-beta receptor type-2 isoform X1 [K04388; EC 2.7.11.30]
* 108305379: tumor necrosis factor ligand superfamily member 6-like [K04389]
* FASLG (108305380): tumor necrosis factor ligand superfamily member 6 [K04389]
* FAS (108290337): tumor necrosis factor receptor superfamily member 6 [K04390]
* 108303482: ras-related C3 botulinum toxin substrate 1-like [K04392]
* RAC1 (108307873): ras-related C3 botulinum toxin substrate 1 [K04392]
* 108296617: cell division control protein 42 homolog [K04393]
* 108317207: cell division control protein 42 homolog [K04393]
* CASP7 (108310545): caspase-7 [K04397; EC 3.4.22.60]
* CASP8 (108315757): caspase-8 isoform X1 [K04398; EC 3.4.22.61]
* CASP9 (108286842): caspase-9 [K04399; EC 3.4.22.62]
* GADD45B (108288511): growth arrest and DNA damage-inducible protein GADD45 beta [K04402]
* GADD45G (108304315): growth arrest and DNA damage-inducible protein GADD45 gamma [K04402]
* GADD45A (108307085): growth arrest and DNA damage-inducible protein GADD45 alpha [K04402]
* STK4 (108313005): serine/threonine kinase 4 [K04411]
* CRKL (108296215): crk-like protein [K04438]
* CRK (108313339): adapter molecule crk isoform X1 [K04438]
* MAPK8 (108286678): mitogen-activated protein kinase 8 isoform X1 [K04440; EC 2.7.11.24]
* MAPK9 (108295228): mitogen-activated protein kinase 9 isoform X2 [K04440; EC 2.7.11.24]
* MAPK10 (108315696): mitogen-activated protein kinase 10 isoform X1 [K04440; EC 2.7.11.24]
* RPS6KA5 (108316813): ribosomal protein S6 kinase alpha-5 isoform X1 [K04445; EC 2.7.11.1]
* JAK2 (108281443): tyrosine-protein kinase JAK2 isoform X1 [K04447; EC 2.7.10.2]
* JUN (108314896): transcription factor AP-1 [K04448]
* TP53 (108306559): cellular tumor antigen p53 isoform X1 [K04451]

The pathway described above: Pathways in cancer - Cebus imitator (Panamanian white-faced capuchin)
KEGG pathway cimi05200
Class: Human Diseases > Cancer: overview
